Organism: Spirodela polyrhiza
Source: MapMan bin assignment (PLAZA 5.0)

Genes assigned to this bin (1):
- Spipo17G0033400

MapMan bin: Protein modification > glycosylation > N-linked glycosylation > complex N-glycan maturation > N-acetylglucosamine transferase (GnT-I)
Identifier: 18.1.1.6.5
Parent bin: Protein modification > glycosylation > N-linked glycosylation > complex N-glycan maturation
